MapMan bin: RNA processing > RNA 3'-end processing > snRNA maturation > DSP snRNA processing complex > component DSP2
Species: Eucalyptus grandis
Database: MapMan bin assignment (PLAZA 5.0)
Identifier: 16.3.2.1.2
Parent bin: RNA processing > RNA 3'-end processing > snRNA maturation > DSP snRNA processing complex

Genes assigned to this bin (1):
- LOC104435703 (integrator complex subunit 3)
